Pathway: Ascorbate and aldarate metabolism - Kytococcus sedentarius
KEGG pathway kse00053
Organism: Kytococcus sedentarius (Prokaryotes > Bacteria > Actinomycetota > Kytococcus)
The steps and any description are KEGG's general ones. This genome's genes are matched to them by orthology.
Class: Metabolism > Carbohydrate metabolism

Reactions
- UDP-glucose => UDP-glucuronate. UDP-glucose + H2O + 2 NAD+ <=> UDP-glucuronate + 2 NADH + 2 H+ (R00286, EC 1.1.1.22). Catalysed by UDPglucose 6-dehydrogenase: Ksed_26860.
- D-Glucuronolactone <=> D-Glucarate. D-Glucuronolactone + NAD+ + 2 H2O <=> D-Glucarate + NADH + H+ (R02957, EC 1.2.1.3). Catalysed by aldehyde dehydrogenase (NAD+): Ksed_14840.
- 2,5-Dioxopentanoate <=> 2-Oxoglutarate. 2,5-Dioxopentanoate + NADP+ + H2O <=> 2-Oxoglutarate + NADPH + H+ (R00264, EC 1.2.1.3). Catalysed by aldehyde dehydrogenase (NAD+): Ksed_14840.
- D-Galacturonate => D-Galactaro-1,5-lactone. D-Galacturonate + NAD+ <=> D-Galactaro-1,5-lactone + NADH + H+ (R10841, EC 1.1.1.203). Catalysed by uronate dehydrogenase: Ksed_02700.

Compounds on the reference map, across all species
Pyruvate; 2-Oxoglutarate; UDP-glucose; Ascorbate; GDP-mannose; myo-Inositol; UDP-glucuronate; D-Glucuronate; D-Arabinose; D-Xylulose 5-phosphate; L-Arabinose; D-Galacturonate; 2,5-Dioxopentanoate; L-Arabinonate; D-Tagaturonate; UDP-D-galacturonate; 3-Dehydro-L-gulonate; D-Arabinono-1,4-lactone; 5-Dehydro-4-deoxy-D-glucarate; 2-Dehydro-3-deoxy-L-arabinonate; L-Gulonate; D-Glucarate; D-Arabinonate; D-Galactarate; L-Gulono-1,4-lactone; Monodehydroascorbate; L-Ribulose 5-phosphate; L-Arabinono-1,4-lactone; L-Galactono-1,4-lactone; 2-Hydroxy-3-oxopropanoate; Threonate; L-Galactose; GDP-L-galactose; D-Glucuronolactone; beta-D-Glucuronoside; 3-Dehydro-L-threonate; L-xylo-Hexulonolactone; L-Xylulose 5-phosphate; 2-Dehydro-3-deoxy-D-xylonate; 2-Dehydro-3-deoxy-D-glucarate; 1-Phospho-alpha-D-galacturonate; (4R,5S)-4,5,6-Trihydroxy-2,3-dioxohexanoate; D-Glucuronate 1-phosphate; L-Xylonate; L-Lyxonate; Dehydroascorbate; Dehydro-D-arabinono-1,4-lactone; 3-Dehydro-L-gulonate 6-phosphate; L-Gulose; L-Gulose 1-phosphate; GDP-L-gulose; beta-L-Galactose 1-phosphate; L-Galactonate; L-Ascorbate 6-phosphate; D-Galactaro-1,5-lactone; D-Galactaro-1,4-lactone; L-Galactono-1,5-lactone

Related pathways
- Citrate cycle (TCA cycle); Pentose and glucuronate interconversions; Fructose and mannose metabolism; Amino sugar and nucleotide sugar metabolism; Glyoxylate and dicarboxylate metabolism
